Organism: Candidatus Kinetoplastidibacterium crithidiae TCC036E. Proteins placed by automatic annotation (unreviewed entries).

Sub-pathway: phosphatidylethanolamine from CDP-diacylglycerol
Step 2 of 2: phosphatidylserine decarboxylase (EC 4.1.1.65). Genes: psd (CDEE_0614, M1L4L1)
  a 1,2-diacyl-sn-glycero-3-phospho-L-serine + H(+) = a 1,2-diacyl-sn-glycero-3-phosphoethanolamine + CO2 [RHEA:20828]

Pathway: phosphatidylethanolamine biosynthesis (phospholipid metabolism) in Candidatus Kinetoplastidibacterium crithidiae TCC036E.
